Target: Or2ag2
Organism: Mus musculus (translated from human by orthology)
Identifier: Q9EPF8

Regulation collected from pathway and interaction resources:
1. E2f4 (Transcription factor E2F4) regulates transcription of Or2ag2 [HTRIdb; PMID 17531812]
2. Binding partners, no direction known: Mpdz [IntAct, Lit-BM-17, SPIKE; PMID 19909339]